A KEGG organism pathway
Organism: Faecalibacterium wellingii (Prokaryotes > Bacteria > Clostridia > Faecalibacterium)
Projected from a reference pathway through KEGG orthologs, so not all of it need apply to this organism.
Only part of this genome's gene assignments is listed here.

Genes
  MTP37_07005: N-acetylmuramoyl-L-alanine amidase [K01448; EC 3.5.1.28]

The pathway described above: Cationic antimicrobial peptide (CAMP) resistance - Faecalibacterium wellingii
KEGG pathway fah01503
Class: Human Diseases > Drug resistance: antimicrobial
